A KEGG organism pathway
Organism: Stenomitos frigidus (Prokaryotes > Bacteria > Cyanobacteriota > Stenomitos)
Derived from the reference map by orthology, which does not show that the pathway is active here.
Only part of this genome's gene assignments is listed here.

## Reaction sequence 1
(1) Phosphoenolpyruvate + CO2 => Oxaloacetate. Orthophosphate + Oxaloacetate <=> H2O + Phosphoenolpyruvate + CO2 (R00345, EC 4.1.1.31). Catalysed by phosphoenolpyruvate carboxylase: ppc (RBJ76_02750).
(2) Oxaloacetate <=> (S)-Malate. (S)-Malate + NAD+ <=> Oxaloacetate + NADH + H+ (R00342, EC 1.1.1.37). Catalysed by malate dehydrogenase: mdh (RBJ76_14815).

## Further reactions
Pyruvate + Thiamin diphosphate => 2-(alpha-Hydroxyethyl)thiamine diphosphate. Pyruvate + Thiamin diphosphate <=> 2-(alpha-Hydroxyethyl)thiamine diphosphate + CO2 (R00014, EC 1.2.4.1). Catalysed by pyruvate dehydrogenase E1 component subunit alpha: pdhA (RBJ76_14830).
2-(alpha-Hydroxyethyl)thiamine diphosphate + Enzyme N6-(lipoyl)lysine <=> [Dihydrolipoyllysine-residue acetyltransferase] S-acetyldihydrolipoyllysine + Thiamin diphosphate (R03270, EC 1.2.4.1). Catalysed by pyruvate dehydrogenase E1 component subunit alpha: pdhA.
Enzyme N6-(dihydrolipoyl)lysine <=> Enzyme N6-(lipoyl)lysine. Enzyme N6-(dihydrolipoyl)lysine + NAD+ <=> Enzyme N6-(lipoyl)lysine + NADH + H+ (R07618, EC 1.8.1.4). Catalysed by dihydrolipoyl dehydrogenase: lpdA (RBJ76_18720).
Pyruvate <=> Phosphoenolpyruvate. ATP + Pyruvate + H2O <=> AMP + Phosphoenolpyruvate + Orthophosphate (R00199, EC 2.7.9.2). Catalysed by pyruvate, water dikinase: RBJ76_14000.
Phosphoenolpyruvate => Pyruvate. ATP + Pyruvate <=> ADP + Phosphoenolpyruvate (R00200, EC 2.7.1.40). Catalysed by pyruvate kinase: pyk (RBJ76_25905).
Acetate <=> Acetyl adenylate. ATP + Acetate <=> Diphosphate + Acetyl adenylate (R00316, EC 6.2.1.1). Catalysed by acetyl-CoA synthetase: acs (RBJ76_02995).
Acetyl adenylate <=> Acetyl-CoA. Acetyl adenylate + CoA <=> AMP + Acetyl-CoA (R00236, EC 6.2.1.1). Catalysed by acetyl-CoA synthetase: acs.
Acetyl-CoA => Malonyl-CoA. ATP + Acetyl-CoA + HCO3- <=> ADP + Orthophosphate + Malonyl-CoA (R00742, EC 6.4.1.2). Catalysed by acetyl-CoA carboxylase, biotin carboxylase subunit: accC (RBJ76_22580); acetyl-CoA carboxylase carboxyl transferase subunit beta: accD (RBJ76_11825); acetyl-CoA carboxylase biotin carboxyl carrier protein: accB (RBJ76_12340).
Acetyl-CoA => alpha-Isopropylmalate. alpha-Isopropylmalate + CoA <=> Acetyl-CoA + 3-Methyl-2-oxobutanoic acid + H2O (R01213, EC 2.3.3.13). Catalysed by 2-isopropylmalate synthase: cimA (RBJ76_12840).
(R)-Lactate <=> Pyruvate. (R)-Lactate + NAD+ <=> Pyruvate + NADH + H+ (R00704, EC 1.1.1.28). Catalysed by D-lactate dehydrogenase: RBJ76_22770.
Phosphoenolpyruvate => Pyruvate. Nucleoside triphosphate + Pyruvate <=> NDP + Phosphoenolpyruvate (R02320, EC 2.7.1.40). Catalysed by pyruvate kinase: pyk.
Ethanol <=> Acetaldehyde. Ethanol + NADP+ <=> Acetaldehyde + NADPH + H+ (R00746, EC 1.1.1.2). Catalysed by alcohol/geraniol dehydrogenase (NADP+): RBJ76_22175.
Ethanol <=> Acetaldehyde. Ethanol + NAD+ <=> Acetaldehyde + NADH + H+ (R00754, EC 1.1.1.1). Catalysed by S-(hydroxymethyl)glutathione dehydrogenase / alcohol dehydrogenase: RBJ76_14225.
(R)-S-Lactoylglutathione => (R)-Lactate. (R)-S-Lactoylglutathione + H2O <=> Glutathione + (R)-Lactate (R01736, EC 3.1.2.6). Catalysed by hydroxyacylglutathione hydrolase: gloB (RBJ76_05645).
(R)-S-Lactoylglutathione <=> Methylglyoxal. (R)-S-Lactoylglutathione <=> Glutathione + Methylglyoxal (R02530, EC 4.4.1.5). Catalysed by lactoylglutathione lyase: gloA (RBJ76_20835).

Name of this pathway: Pyruvate metabolism - Stenomitos frigidus
KEGG pathway sfri00620
Class: Metabolism > Carbohydrate metabolism

## Modules complete in this genome
CAM (Crassulacean acid metabolism), dark (M00168)
